A KEGG organism pathway
Organism: Octopus bimaculoides (California two-spot octopus) (Eukaryotes > Animals > other Protostomes > Mollusks)
Projected from a reference pathway through KEGG orthologs, so not all of it need apply to this organism.

Genes
* 106882472: X-ray repair cross-complementing protein 6 [K10884]
* 106883949: X-ray repair cross-complementing protein 5 [K10885]
* 106883094: protein artemis [K10887; EC 3.1.-.-]
* 106874950: DNA-dependent protein kinase catalytic subunit [K06642; EC 2.7.11.1]
* 106877116: DNA polymerase lambda [K03512; EC 2.7.7.7, 4.2.99.-]
* 106870923: DNA ligase 4 isoform X1 [K10777; EC 6.5.1.1]
* 106875173: DNA repair protein XRCC4 [K10886]
* 106876178: DNA repair protein RAD50 isoform X1 [K10866; EC 3.6.-.-]
* 106882263: double-strand break repair protein MRE11 [K10865]
* 106868526: flap endonuclease 1 [K04799; EC 3.1.-.-]

This pathway is Non-homologous end-joining - Octopus bimaculoides (California two-spot octopus).
KEGG pathway obi03450
Class: Genetic Information Processing > Replication and repair
